Organism: Haloferax elongans ATCC BAA-1513. Proteins placed by automatic annotation (unreviewed entries).

Sub-pathway: carbamoyl phosphate from bicarbonate
Step 1 of 1: carbamoyl-phosphate synthase (glutamine-hydrolyzing) (EC 6.3.5.5). Genes: carA (C453_15498, M0HFF9)
  hydrogencarbonate + L-glutamine + 2 ATP + H2O = carbamoyl phosphate + L-glutamate + 2 ADP + phosphate + 2 H(+) [RHEA:18633]
  L-glutamine + H2O = L-glutamate + NH4(+) [RHEA:15889]
Step 1 of 1: carbamoyl-phosphate synthase (glutamine-hydrolyzing) (EC 6.3.5.5); carbamoyl-phosphate synthase (ammonia) (EC 6.3.4.16). Genes: carB (C453_16083, M0HDQ3)
  hydrogencarbonate + L-glutamine + 2 ATP + H2O = carbamoyl phosphate + L-glutamate + 2 ADP + phosphate + 2 H(+) [RHEA:18633]
  hydrogencarbonate + NH4(+) + 2 ATP = carbamoyl phosphate + 2 ADP + phosphate + 2 H(+) [RHEA:18029]

Sub-pathway: L-arginine from L-ornithine and carbamoyl phosphate
Step 2 of 3: argininosuccinate synthase (EC 6.3.4.5). Genes: argG (C453_02479, M0HRG9)
  L-citrulline + L-aspartate + ATP = 2-(N(omega)-L-arginino)succinate + AMP + diphosphate + H(+) [RHEA:10932]
Step 3 of 3: argininosuccinate lyase (EC 4.3.2.1). Genes: argH (C453_02474, M0HVL8)
  2-(N(omega)-L-arginino)succinate = fumarate + L-arginine [RHEA:24020]

Not placed at a step:
Member: [amino-group carrier protein]-6-phospho-L-2-aminoadipate reductase (EC 1.2.1.103); [amino-group carrier protein]-5-phospho-L-glutamate reductase (EC 1.2.1.106). Genes: argC (C453_02454, M0HRG5)
  [amino-group carrier protein]-C-terminal-N-(1-carboxy-5-oxopentan-1-yl)-L-glutamine + phosphate + NADP(+) = [amino-group carrier protein]-C-terminal-N-(1-carboxy-5-phosphooxy-5-oxopentan-1-yl)-L-glutamine + NADPH + H(+) [RHEA:41948]
  [amino-group carrier protein]-C-terminal-gamma-(L-glutamyl-5-semialdehyde)-L-glutamate + phosphate + NADP(+) = [amino-group carrier protein]-C-terminal-gamma-(5-phospho-L-glutamyl)-L-glutamate + NADPH + H(+) [RHEA:52668]
Member: [amino group carrier protein]-gamma-(L-lysyl)-L-glutamate aminotransferase (EC 2.6.1.118); [amino-group carrier protein]-gamma-(L-ornithyl)-L-glutamate aminotransferase (EC 2.6.1.124). Genes: lysJ (C453_02444, M0HTT1)
  [amino-group carrier protein]-C-terminal-gamma-(L-lysyl)-L-glutamate + 2-oxoglutarate = [amino-group carrier protein]-C-terminal-N-(1-carboxy-5-oxopentan-1-yl)-L-glutamine + L-glutamate [RHEA:41952]
  [amino-group carrier protein]-C-terminal-gamma-(L-ornithyl)-L-glutamate + 2-oxoglutarate = [amino-group carrier protein]-C-terminal-gamma-(L-glutamyl-5-semialdehyde)-L-glutamate + L-glutamate [RHEA:52672]
Member: [amino-group carrier protein]-L-glutamate 6-kinase (EC 2.7.2.19); [amino-group carrier protein]-L-2-aminoadipate 6-kinase (EC 2.7.2.17). Genes: lysZ (C453_02449, M0HVL3)
  [amino-group carrier protein]-C-terminal-gamma-(L-glutamyl)-L-glutamate + ATP = [amino-group carrier protein]-C-terminal-gamma-(5-phospho-L-glutamyl)-L-glutamate + ADP [RHEA:52632]
  [amino-group carrier protein]-C-terminal-N-(1,4-dicarboxybutan-1-yl)-L-glutamine + ATP = [amino-group carrier protein]-C-terminal-N-(1-carboxy-5-phosphooxy-5-oxopentan-1-yl)-L-glutamine + ADP [RHEA:41944]
Member: [amino group carrier protein]-ornithine hydrolase (EC 3.5.1.132); [amino group carrier protein]-lysine hydrolase (EC 3.5.1.130). Genes: lysK (C453_02439, M0HU10)
  [amino-group carrier protein]-C-terminal-gamma-(L-ornithyl)-L-glutamate + H2O = [amino-group carrier protein]-C-terminal-L-glutamate + L-ornithine [RHEA:52676]
  [amino-group carrier protein]-C-terminal-gamma-(L-lysyl)-L-glutamate + H2O = [amino-group carrier protein]-C-terminal-L-glutamate + L-lysine [RHEA:48684]

Pathway: L-arginine biosynthesis (amino-acid biosynthesis) in Haloferax elongans ATCC BAA-1513.
